A KEGG organism pathway
Organism: Candidatus Nanohalobium constans (Prokaryotes > Archaea > Nanohalarchaeota > Nanohalobium)
Genes are placed on KEGG's reference pathway by orthology. The organism may not use every step.

Reactions
D-Mannose 6-phosphate <=> D-Mannose 1-phosphate (R01818, EC 5.4.2.8). Catalysed by phosphomannomutase / phosphoglucomutase: LC1Nh_0113, pmm (LC1Nh_1152).
D-Fructose 1,6-bisphosphate => D-Fructose 6-phosphate. D-Fructose 1,6-bisphosphate + H2O <=> D-Fructose 6-phosphate + Orthophosphate (R00762, EC 3.1.3.11). Catalysed by fructose-1,6-bisphosphatase I: fbp (LC1Nh_0150).
D-Fructose 1,6-bisphosphate <=> D-Glyceraldehyde 3-phosphate. D-Fructose 1,6-bisphosphate <=> Glycerone phosphate + D-Glyceraldehyde 3-phosphate (R01068, EC 4.1.2.13). Catalysed by fructose-bisphosphate aldolase, class I: fbaB (LC1Nh_0149).
D-Glyceraldehyde 3-phosphate <=> Glycerone phosphate (R01015, EC 5.3.1.1). Catalysed by triosephosphate isomerase (TIM): tpiA (LC1Nh_0115).
D-Fructose 1-phosphate <=> Glycerone phosphate + D-Glyceraldehyde (R02568, EC 4.1.2.13). Catalysed by fructose-bisphosphate aldolase, class I: fbaB.
D-Mannitol 1-phosphate <=> Mannitol. D-Mannitol 1-phosphate + H2O <=> Mannitol + Orthophosphate (R02167, EC 3.1.3.22). Catalysed by mannitol-1-/sugar-/sorbitol-6-/2-deoxyglucose-6-phosphatase: LC1Nh_0570.

The pathway described above: Fructose and mannose metabolism - Candidatus Nanohalobium constans
KEGG pathway ncon00051
Class: Metabolism > Carbohydrate metabolism
